KBase model GCF_000010645.1: genome-scale metabolic model of Candidatus Azobacteroides pseudotrichonymphae genomovar. CFP2

The model has 686 reactions, 712 metabolites and 361 genes. Metabolites by compartment: cytosol 683, extracellular space 29.
The model file names no subsystems; reactions are grouped by the subsystem or pathway that their identifiers have in BiGG, VMH, KEGG or MetaCyc, so a group may be only a fragment of its pathway.

Subsystems (reactions, genes):
- Reactions with no subsystem: 162, 119
- Purine metabolism: 40, 23
- Glycerophospholipid metabolism: 32, 5
- Exchange and demand reactions: 31, 0
- Pyrimidine metabolism: 24, 17
- Fatty acid biosynthesis: 20, 5
- Phenylalanine, tyrosine and tryptophan biosynthesis: 19, 17
- Lipopolysaccharide biosynthesis: 18, 1
- Transport: 17, 7
- Porphyrin and chlorophyll metabolism: 16, 5
- Arginine and proline metabolism: 14, 11
- Folate biosynthesis: 13, 6
- Glycolysis / Gluconeogenesis: 12, 12
- Terpenoid backbone biosynthesis: 12, 8
- Glycine, serine and threonine metabolism: 12, 8
- Pantothenate and CoA biosynthesis: 11, 7
- Histidine metabolism: 10, 8
- Nicotinate and nicotinamide metabolism: 10, 7
- Lipopolysaccharide Biosynthesis / Recycling: 10, 0
- Alanine, aspartate and glutamate metabolism: 9, 13
- Riboflavin metabolism: 9, 1
- Valine, leucine and isoleucine biosynthesis: 8, 6
- Lysine biosynthesis: 8, 5
- Cysteine and methionine metabolism: 8, 6
- Pentose phosphate pathway: 8, 7
- Ubiquinone and other terpenoid-quinone biosynthesis: 8, 4
- Pentose and glucuronate interconversions: 7, 5
- Vitamin B6 metabolism: 7, 6
- Thiamine metabolism: 6, 4
- One carbon pool by folate: 6, 3
- Inorganic Ion Transport and Metabolism: 6, 6
- Transport, Inner Membrane: 6, 3
- Cofactor and Prosthetic Group Biosynthesis: 6, 3
- Amino sugar and nucleotide sugar metabolism: 6, 5
- Peptidoglycan biosynthesis: 5, 2
- Streptomycin biosynthesis: 5, 5
- Valine, leucine and isoleucine degradation: 5, 4
- Propanoate metabolism: 4, 4
- superpathway of chorismate metabolism: 4, 1
- Starch and sucrose metabolism: 3, 1
- Citrate cycle (TCA cycle): 3, 2
- Sulfur metabolism: 3, 1
- Fructose and mannose metabolism: 3, 3
- D-Glutamine and D-glutamate metabolism: 3, 3
- D-Alanine metabolism: 3, 1
- Oxidative Phosphorylation: 2, 3
- Taurine and hypotaurine metabolism: 2, 2
- Carbon fixation in photosynthetic organisms: 2, 2
- Methane metabolism: 2, 4
- Citric Acid Cycle: 2, 2
- Glutathione metabolism: 2, 1
- Pyruvate metabolism: 2, 2
- Nitrogen metabolism: 2, 3
- beta-Alanine metabolism: 2, 2
- Alternate Carbon Metabolism: 2, 1
- Fatty Acid Degradation: 2, 0
- Ascorbate and aldarate metabolism: 2, 0
- Lipid A-core biosynthesis (E. coli K-12): 2, 0
- Cysteine Metabolism: 1, 2
- Transport, Vacuolar: 1, 0
- Purine and Pyrimidine Biosynthesis: 1, 2
- Teichoic acid biosynthesis: 1, 1
- Lysine degradation: 1, 0
- Galactose metabolism: 1, 1
- Oxidoreduction of electron transfer metabolites: 1, 10
- rubber biosynthesis: 1, 1
- Butanoate metabolism: 1, 1
- ATP biosynthesis: 1, 5
- Glyoxylate and dicarboxylate metabolism: 1, 1
- ophiobolin F biosynthesis: 1, 1
- aerobic respiration I (cytochrome c): 1, 2
- Quinone Biosynthesis: 1, 1
- Central Metabolism: 1, 6
- Carbon fixation pathways in prokaryotes: 1, 2
- Nucleotide Metabolism: 1, 1
- superpathway of histidine, purine, and pyrimidine biosynthesis: 1, 2
- Phenylalanine metabolism: 1, 2
- Transport, extracellular: 1, 0
- Valine, leucine, and isoleucine metabolism: 1, 0
- Toluene degradation: 1, 0
- superpathway of (Kdo)2-lipid A biosynthesis: 1, 0
- L-isoleucine degradation I: 1, 0
- Fatty Acid Metabolism: 1, 0
- L-leucine degradation I: 1, 0
- superpathway of phospholipid biosynthesis I (bacteria): 1, 0
- L-lysine biosynthesis I: 1, 0

Biomass reaction GramNegativeBiomass auto biomass: 35.5403 H2O + 40.1102 ATP + 0.00309647 NAD + 0.00309647 NADP + 0.00309647 CoA + 0.00309647 FAD + 0.00309647 Pyridoxal phosphate + 0.00309647 S-Adenosyl-L-methionine + 0.219088 L-Glutamate + 0.00309647 Heme + 0.00309647 Mn2+ + 0.50987 Glycine + 0.00309647 Zn2+ + 0.427934 L-Alanine + 0.135407 GTP + 0.285438 L-Lysine + 0.200831 L-Aspartate + 0.00309647 GSH + 0.00309647 Sulfate + 0.246697 L-Arginine + 0.0841036 CTP + 0.219088 L-Glutamine + 0.179456 L-Serine + 0.00309647 TPP + 0.00309647 Cu2+ + 0.127801 L-Methionine + 0.0908319 UTP + 0.00309647 Ca2+ + 0.0472019 L-Tryptophan + 0.154519 L-Phenylalanine + 0.120677 L-Tyrosine + 0.0761465 L-Cysteine + 0.00309647 Tetrahydrofolate + 0.00309647 Cl- + 0.375389 L-Leucine + 0.0215035 dATP + 0.00309647 Putrescine + 0.0792636 L-Histidine + 0.184355 L-Proline + 0.200831 L-Asparagine + 0.00309647 Co2+ + 0.352233 L-Valine + 0.211073 L-Threonine + 0.00309647 Calomide + 0.00309647 10-Formyltetrahydrofolate + 0.00309647 K+ + 0.00309647 Riboflavin + 0.0105435 dGTP + 0.00309647 Mg + 0.00309647 Spermidine + 0.241799 L-Isoleucine + 0.00309647 5-Methyltetrahydrofolate + 0.0105435 dCTP + 0.0215035 TTP + 0.00309647 Siroheme + 0.0250106 Bactoprenyl diphosphate + 0.00309647 Fe2+ + 0.00309647 fe3 + 0.00309647 ACP + 0.00309647 2-Demethylmenaquinone 8 + 0.0250106 core oligosaccharide lipid A + 0.00309647 Menaquinone 8 + 0.010648 phosphatidylethanolamine dioctadecanoyl + 0.010648 Phosphatidylglycerol dioctadecanoyl + 0.00309647 Ubiquinone-8 + 0.0250106 Peptidoglycan polymer (n subunits) + 0.010648 Diisoheptadecanoylphosphatidylethanolamine + 0.010648 Dianteisoheptadecanoylphosphatidylethanolamine + 0.010648 Diisoheptadecanoylphosphatidylglycerol + 0.010648 Dianteisoheptadecanoylphosphatidylglycerol + 0.010648 Stearoylcardiolipin (B. subtilis) + 0.010648 Isoheptadecanoylcardiolipin (B. subtilis) + 0.010648 Anteisoheptadecanoylcardiolipin (B. subtilis) + Protein biosynthesis + DNA replication + RNA transcription => 40 ADP + 39.9969 Phosphate + 0.484612 PPi + 40 H+ + 0.00309647 Dimethylbenzimidazole + 0.00309647 Cobinamide + Biomass + 0.00309647 apo-ACP + 0.0250106 Peptidoglycan polymer (n-1 subunits)